A KEGG organism pathway
Organism: Sphingomonas lutea (Prokaryotes > Bacteria > Alphaproteobacteria > Sphingomonas)
The steps and any description are KEGG's general ones. This genome's genes are matched to them by orthology.
Only part of this genome's gene assignments is listed here.

## Reaction sequence 1 (genes listed for only part of it)
Step 1: L-Leucine <=> 4-Methyl-2-oxopentanoate. L-Leucine + 2-Oxoglutarate <=> 4-Methyl-2-oxopentanoate + L-Glutamate (R01090, EC 2.6.1.42). Catalysed by branched-chain amino acid aminotransferase: H9L13_09570, H9L13_11645.
Step 2: 4-Methyl-2-oxopentanoate + Enzyme N6-(lipoyl)lysine => [Dihydrolipoyllysine-residue (2-methylpropanoyl)transferase] S-(3-methylbutanoyl)dihydrolipoyllysine. 4-Methyl-2-oxopentanoate + Thiamin diphosphate <=> 3-Methyl-1-hydroxybutyl-ThPP + CO2 (R07601, EC 1.2.4.4). Catalysed by 2-oxoisovalerate dehydrogenase E1 component subunit alpha: H9L13_11270; 2-oxoisovalerate dehydrogenase E1 component subunit beta: H9L13_11275; 2-oxoisovalerate dehydrogenase E1 component: H9L13_10090. Then: 3-Methyl-1-hydroxybutyl-ThPP + Enzyme N6-(lipoyl)lysine <=> [Dihydrolipoyllysine-residue (2-methylpropanoyl)transferase] S-(3-methylbutanoyl)dihydrolipoyllysine + Thiamin diphosphate (R07602, EC 1.2.4.4). Catalysed by 2-oxoisovalerate dehydrogenase E1 component subunit alpha: H9L13_11270; 2-oxoisovalerate dehydrogenase E1 component subunit beta: H9L13_11275; 2-oxoisovalerate dehydrogenase E1 component: H9L13_10090.
Step 3: [Dihydrolipoyllysine-residue (2-methylpropanoyl)transferase] S-(3-methylbutanoyl)dihydrolipoyllysine => 3-Methylbutanoyl-CoA + Enzyme N6-(dihydrolipoyl)lysine. 3-Methylbutanoyl-CoA + Enzyme N6-(dihydrolipoyl)lysine <=> CoA + [Dihydrolipoyllysine-residue (2-methylpropanoyl)transferase] S-(3-methylbutanoyl)dihydrolipoyllysine (R04097, EC 2.3.1.168). Catalysed by 2-oxoisovalerate dehydrogenase E2 component (dihydrolipoyl transacylase): H9L13_11280.
Step 4: Enzyme N6-(dihydrolipoyl)lysine => Enzyme N6-(lipoyl)lysine. Enzyme N6-(dihydrolipoyl)lysine + NAD+ <=> Enzyme N6-(lipoyl)lysine + NADH + H+ (R07618, EC 1.8.1.4). Catalysed by dihydrolipoyl dehydrogenase: lpdA (H9L13_11670), lpdA (H9L13_11820).
Step 5: From the product of step 3: 3-Methylbutanoyl-CoA => 3-Methylcrotonyl-CoA. 3-Methylbutanoyl-CoA + FAD <=> 3-Methylcrotonyl-CoA + FADH2 (R04095, EC 1.3.8.4, 1.3.8.7). Catalysed by acyl-CoA dehydrogenase: H9L13_10135; isovaleryl-CoA dehydrogenase: H9L13_05485.
Step 6: 3-Methylcrotonyl-CoA => 3-Methylglutaconyl-CoA. ATP + 3-Methylcrotonyl-CoA + HCO3- <=> ADP + Orthophosphate + 3-Methylglutaconyl-CoA (R04138, EC 6.4.1.4). Catalysed by 3-methylcrotonyl-CoA carboxylase alpha subunit: H9L13_05505.
Step 7: 3-Methylglutaconyl-CoA <=> (S)-3-Hydroxy-3-methylglutaryl-CoA. Reaction R02085.
Step 8: (S)-3-Hydroxy-3-methylglutaryl-CoA => Acetoacetate. Reaction R01360.

## Reaction sequence 2
Step 1: Propanoyl-CoA => (S)-Methylmalonyl-CoA. ATP + Propanoyl-CoA + HCO3- <=> ADP + Orthophosphate + (S)-Methylmalonyl-CoA (R01859, EC 6.4.1.3). Catalysed by propionyl-CoA carboxylase beta subunit: H9L13_04535.
Step 2: (S)-Methylmalonyl-CoA <=> (R)-Methylmalonyl-CoA. (R)-Methylmalonyl-CoA <=> (S)-Methylmalonyl-CoA (R02765, EC 5.1.99.1). Catalysed by methylmalonyl-CoA/ethylmalonyl-CoA epimerase: mce (H9L13_04545).
Step 3: (R)-Methylmalonyl-CoA <=> Succinyl-CoA (R00833, EC 5.4.99.2). Catalysed by methylmalonyl-CoA mutase: scpA (H9L13_04550).

## Further reactions
- L-Leucine <=> 4-Methyl-2-oxopentanoate. L-Leucine + H2O + NAD+ <=> 4-Methyl-2-oxopentanoate + Ammonia + NADH + H+ (R01088, EC 1.4.1.9). Catalysed by leucine dehydrogenase: H9L13_08355.
- 3-Methyl-2-oxobutanoic acid + Thiamin diphosphate => 2-Methyl-1-hydroxypropyl-ThPP. 3-Methyl-2-oxobutanoic acid + Thiamin diphosphate <=> 2-Methyl-1-hydroxypropyl-ThPP + CO2 (R07599, EC 1.2.4.4). Catalysed by 2-oxoisovalerate dehydrogenase E1 component subunit alpha: H9L13_11270; 2-oxoisovalerate dehydrogenase E1 component subunit beta: H9L13_11275; 2-oxoisovalerate dehydrogenase E1 component: H9L13_10090.
- 2-Methyl-1-hydroxypropyl-ThPP + Enzyme N6-(lipoyl)lysine <=> [Dihydrolipoyllysine-residue (2-methylpropanoyl)transferase] S-(2-methylpropanoyl)dihydrolipoyllysine + Thiamin diphosphate (R07600, EC 1.2.4.4). Catalysed by 2-oxoisovalerate dehydrogenase E1 component subunit alpha: H9L13_11270; 2-oxoisovalerate dehydrogenase E1 component subunit beta: H9L13_11275; 2-oxoisovalerate dehydrogenase E1 component: H9L13_10090.
- (S)-3-Methyl-2-oxopentanoic acid + Thiamin diphosphate => 2-Methyl-1-hydroxybutyl-ThPP. (S)-3-Methyl-2-oxopentanoic acid + Thiamin diphosphate <=> 2-Methyl-1-hydroxybutyl-ThPP + CO2 (R07603, EC 1.2.4.4). Catalysed by 2-oxoisovalerate dehydrogenase E1 component subunit alpha: H9L13_11270; 2-oxoisovalerate dehydrogenase E1 component subunit beta: H9L13_11275; 2-oxoisovalerate dehydrogenase E1 component: H9L13_10090.
- Enzyme N6-(lipoyl)lysine + 2-Methyl-1-hydroxybutyl-ThPP => [Dihydrolipoyllysine-residue (2-methylpropanoyl)transferase] S-(2-methylbutanoyl)dihydrolipoyllysine + Thiamin diphosphate. 2-Methyl-1-hydroxybutyl-ThPP + Enzyme N6-(lipoyl)lysine <=> [Dihydrolipoyllysine-residue (2-methylpropanoyl)transferase] S-(2-methylbutanoyl)dihydrolipoyllysine + Thiamin diphosphate (R07604, EC 1.2.4.4). Catalysed by 2-oxoisovalerate dehydrogenase E1 component subunit alpha: H9L13_11270; 2-oxoisovalerate dehydrogenase E1 component subunit beta: H9L13_11275; 2-oxoisovalerate dehydrogenase E1 component: H9L13_10090.
- [Dihydrolipoyllysine-residue (2-methylpropanoyl)transferase] S-(2-methylbutanoyl)dihydrolipoyllysine => (S)-2-Methylbutanoyl-CoA + Enzyme N6-(dihydrolipoyl)lysine. (S)-2-Methylbutanoyl-CoA + Enzyme N6-(dihydrolipoyl)lysine <=> CoA + [Dihydrolipoyllysine-residue (2-methylpropanoyl)transferase] S-(2-methylbutanoyl)dihydrolipoyllysine (R03174, EC 2.3.1.168). Catalysed by 2-oxoisovalerate dehydrogenase E2 component (dihydrolipoyl transacylase): H9L13_11280.
- (S)-2-Methylbutanoyl-CoA => 2-Methylbut-2-enoyl-CoA. (S)-2-Methylbutanoyl-CoA + Acceptor <=> 2-Methylbut-2-enoyl-CoA + Reduced acceptor (R03172, EC 1.3.8.7). Catalysed by acyl-CoA dehydrogenase: H9L13_10135.
- 2-Methylacetoacetyl-CoA => Propanoyl-CoA + Acetyl-CoA. Propanoyl-CoA + Acetyl-CoA <=> CoA + 2-Methylacetoacetyl-CoA (R00927, EC 2.3.1.16). Catalysed by acetyl-CoA acyltransferase: H9L13_09995.
- Acetyl-CoA <=> Acetoacetyl-CoA. 2 Acetyl-CoA <=> CoA + Acetoacetyl-CoA (R00238, EC 2.3.1.16, 2.3.1.9). Catalysed by acetyl-CoA C-acetyltransferase: H9L13_05480; acetyl-CoA acyltransferase: H9L13_09995.
- [Dihydrolipoyllysine-residue (2-methylpropanoyl)transferase] S-(2-methylpropanoyl)dihydrolipoyllysine => 2-Methylpropanoyl-CoA + Enzyme N6-(dihydrolipoyl)lysine. 2-Methylpropanoyl-CoA + Enzyme N6-(dihydrolipoyl)lysine <=> CoA + [Dihydrolipoyllysine-residue (2-methylpropanoyl)transferase] S-(2-methylpropanoyl)dihydrolipoyllysine (R02662, EC 2.3.1.168). Catalysed by 2-oxoisovalerate dehydrogenase E2 component (dihydrolipoyl transacylase): H9L13_11280.
- 2-Methylpropanoyl-CoA => 2-Methylprop-2-enoyl-CoA. 2-Methylpropanoyl-CoA + Acceptor <=> 2-Methylprop-2-enoyl-CoA + Reduced acceptor (R02661, EC 1.3.8.7). Catalysed by acyl-CoA dehydrogenase: H9L13_10135.
- (S)-3-Hydroxyisobutyrate <=> (S)-Methylmalonate semialdehyde. (S)-3-Hydroxyisobutyrate + NAD+ <=> (S)-Methylmalonate semialdehyde + NADH + H+ (R05066, EC 1.1.1.31). Catalysed by 3-hydroxyisobutyrate dehydrogenase: mmsB (H9L13_10675).
- Acetoacetate <=> Acetoacetyl-CoA. Succinyl-CoA + Acetoacetate <=> Succinate + Acetoacetyl-CoA (R00410, EC 2.8.3.5). Catalysed by 3-oxoacid CoA-transferase subunit A: H9L13_03540; 3-oxoacid CoA-transferase subunit B: H9L13_03555.
- L-Valine <=> 3-Methyl-2-oxobutanoic acid. L-Valine + 2-Oxoglutarate <=> 3-Methyl-2-oxobutanoic acid + L-Glutamate (R01214, EC 2.6.1.42). Catalysed by branched-chain amino acid aminotransferase: H9L13_09570, H9L13_11645.
- L-Valine <=> 3-Methyl-2-oxobutanoic acid. L-Valine + H2O + NAD+ <=> 3-Methyl-2-oxobutanoic acid + Ammonia + NADH + H+ (R01434, EC 1.4.1.9). Catalysed by leucine dehydrogenase: H9L13_08355.
- 2-Methyl-3-oxopropanoate => Propanoyl-CoA. 2-Methyl-3-oxopropanoate + CoA + NAD+ <=> Propanoyl-CoA + CO2 + NADH + H+ (R00922, EC 1.2.1.27). Catalysed by malonate-semialdehyde dehydrogenase (acetylating) / methylmalonate-semialdehyde dehydrogenase: H9L13_10645.
- L-Isoleucine <=> (S)-3-Methyl-2-oxopentanoic acid. L-Isoleucine + 2-Oxoglutarate <=> (S)-3-Methyl-2-oxopentanoic acid + L-Glutamate (R02199, EC 2.6.1.42). Catalysed by branched-chain amino acid aminotransferase: H9L13_09570, H9L13_11645.

Name of this pathway: Valine, leucine and isoleucine degradation - Sphingomonas lutea
KEGG pathway slut00280
Class: Metabolism > Amino acid metabolism
